# Aminobenzoate degradation - Streptomyces phaeolivaceus
KEGG pathway sphv00627
Organism: Streptomyces phaeolivaceus (Prokaryotes > Bacteria > Actinomycetota > Streptomyces)
The steps and any description are KEGG's general ones. This genome's genes are matched to them by orthology.
Class: Metabolism > Xenobiotics biodegradation and metabolism

[Reactions]
* Anthranilate => Anthraniloyl-CoA. ATP + Anthranilate + CoA <=> AMP + Diphosphate + Anthraniloyl-CoA (R00982, EC 6.2.1.32). Catalysed by 2-aminobenzoate-CoA ligase: F9278_37230.
* Anthraniloyl-CoA => 2-Amino-5-oxocyclohex-1-enecarbonyl-CoA. Anthraniloyl-CoA + Oxygen + 2 NADH + 2 H+ <=> 2-Amino-5-oxocyclohex-1-enecarbonyl-CoA + H2O + 2 NAD+ (R03998, EC 1.14.13.40). Catalysed by anthraniloyl-CoA monooxygenase: F9278_37185.
* Anthraniloyl-CoA => 2-Amino-5-oxocyclohex-1-enecarbonyl-CoA. Anthraniloyl-CoA + Oxygen + 2 NADPH + 2 H+ <=> 2-Amino-5-oxocyclohex-1-enecarbonyl-CoA + H2O + 2 NADP+ (R03999, EC 1.14.13.40). Catalysed by anthraniloyl-CoA monooxygenase: F9278_37185.
* Benzoyl phosphate => Benzoate. Benzoyl phosphate + H2O <=> Benzoate + Orthophosphate (R01421, EC 3.6.1.7). Catalysed by acylphosphatase: F9278_35315.
* 3,4-Dihydroxybenzoate => 4-Carboxy-2-hydroxymuconate semialdehyde. 3,4-Dihydroxybenzoate + Oxygen <=> 4-Carboxy-2-hydroxymuconate semialdehyde (R01632, EC 1.13.11.8). Catalysed by protocatechuate 4,5-dioxygenase, beta chain: F9278_04905.
* 4-Hydroxybenzaldehyde => 4-Hydroxybenzoate. 4-Hydroxybenzaldehyde + NAD+ + H2O <=> 4-Hydroxybenzoate + NADH + H+ (R01293, EC 1.2.1.28). Catalysed by benzaldehyde dehydrogenase (NAD): F9278_41365.
* Links Ferulate and Feruloyl-CoA. Ferulate + CoA + ATP <=> Feruloyl-CoA + Products of ATP breakdown (R05744, EC 6.2.1.34). Catalysed by trans-feruloyl-CoA synthase: F9278_40240.
* Benzaldehyde => Benzoate. Benzaldehyde + NAD+ + H2O <=> Benzoate + NADH + H+ (R01419, EC 1.2.1.28). Catalysed by benzaldehyde dehydrogenase (NAD): F9278_41365.
* Phenol => 4-Hydroxybenzoate. 4-Hydroxybenzoate <=> Phenol + CO2 (R01238, EC 4.1.1.61). Catalysed by flavin prenyltransferase: F9278_29840.
* Crotonoyl-CoA => (S)-3-Hydroxybutanoyl-CoA. (S)-3-Hydroxybutanoyl-CoA <=> Crotonoyl-CoA + H2O (R03026, EC 4.2.1.17). Catalysed by enoyl-CoA hydratase: F9278_34320.
* Benzamide => Benzoate. Benzamide + H2O <=> Benzoate + Ammonia (R05590, EC 3.5.1.4). Catalysed by amidase: F9278_30185, F9278_42250, F9278_42450, F9278_45450.
* 3-O-Methylgallate => 2-Pyrone-4,6-dicarboxylate. 3-O-Methylgallate + Oxygen <=> 2-Pyrone-4,6-dicarboxylate + Methanol (R04280, EC 1.13.11.8). Catalysed by protocatechuate 4,5-dioxygenase, beta chain: F9278_04905.
* Gallate => (1E)-4-Oxobut-1-ene-1,2,4-tricarboxylate. Gallate + Oxygen <=> (1E)-4-Oxobut-1-ene-1,2,4-tricarboxylate (R09565, EC 1.13.11.8). Catalysed by protocatechuate 4,5-dioxygenase, beta chain: F9278_04905.
* 3-O-Methylgallate => 4-Carboxy-2-hydroxy-6-methoxy-6-oxohexa-2,4-dienoate. 3-O-Methylgallate + Oxygen <=> 4-Carboxy-2-hydroxy-6-methoxy-6-oxohexa-2,4-dienoate (R09272, EC 1.13.11.8). Catalysed by protocatechuate 4,5-dioxygenase, beta chain: F9278_04905.
